# metachromatic leukodystrophy pathway

Organism: Ictidomys tridecemlineatus
Source: Rat Genome Database Pathway Ontology annotations
Evidence codes: ISO sequence orthology

An autosomal recessive condition resulting from alterations in cerebroside metabolism due to defects in the cerebroside sulfatase enzyme.

Genes annotated directly: ISO from SMPDB (23):
- Acer1 (alkaline ceramidase 1)
- Acer3 (alkaline ceramidase 3)
- Arsa (arylsulfatase A)
- B4galt6 (beta-1,4-galactosyltransferase 6)
- Cerk (ceramide kinase)
- Degs2 (delta 4-desaturase, sphingolipid 2)
- Enpp7 (ectonucleotide pyrophosphatase/phosphodiesterase 7)
- Gal3st1 (galactose-3-O-sulfotransferase 1)
- Galc (galactosylceramidase)
- Gba1 (glucosylceramidase beta 1)
- Gla (galactosidase alpha)
- Glb1 (galactosidase beta 1)
- Kdsr (3-ketodihydrosphingosine reductase)
- Neu3 (neuraminidase 3)
- Plpp1 (phospholipid phosphatase 1)
- Sgms1 (sphingomyelin synthase 1)
- Sgpl1 (sphingosine-1-phosphate lyase 1)
- Sgpp2 (sphingosine-1-phosphate phosphatase 2)
- Sphk2 (sphingosine kinase 2)
- Sptlc1 (serine palmitoyltransferase long chain base subunit 1)
- Sptlc2 (serine palmitoyltransferase long chain base subunit 2)
- Ugcg (UDP-glucose ceramide glucosyltransferase)
- Ugt8 (UDP glycosyltransferase 8)

Identifier: PW:0002532
Synonyms: arylsulfatase A deficiency pathway; deficiency of cerebroside-sulfatase pathway; metachromatic leukodystrophy disease pathway; Scholz cerebral sclerosis pathway; sulfatide lipoidosis pathway
Parent terms: is a sphingolipidosis pathway; is a hereditary central nervous system demyelinating disease pathway
